Triacylglycerol biosynthesis in Luteimonas marina

Class: Glycerolipid metabolism. Proteins placed by automatic annotation (unreviewed entries).

Member: diacylglycerol O-acyltransferase (EC 2.3.1.20). Genes: FQY83_03700 (A0A5C5UCU0)
  an acyl-CoA + a 1,2-diacyl-sn-glycerol = a triacyl-sn-glycerol + CoA [RHEA:10868]
